Pyrimidine salvage in Candidatus Desulfobacillus denitrificans

Genome GCA_017347485.1 (Betaproteobacteria); 3 of 11 orthologous groups present.

- SsnA, Cytosine deaminase (COG0402; EC 3.5.4.1): DSYM_20130 (BBO21314.1, 438 aa)
- PyrR, Uracil phosphoribosyltransferase (COG2065; EC 2.4.2.9): DSYM_25500 (BBO21851.1, 188 aa), DSYM_28700 (BBO22171.1, 163 aa)
- NrdA, Ribonucleotide reductase alpha subunit (COG0209; EC 1.17.4.1): DSYM_11460 (BBO20447.1, 960 aa)
Not found in this genome: Cdd (COG0295), Upp (COG0035), Udk (COG0572), DeoA (COG0213), NrdB (COG0208), Tdk (COG1435), Udp (COG2820), URH1 (COG1957)
